Transport, Outer Membrane Porin in Saccharophagus degradans 2 40
Subsystem of EMBL GEMs Saccharophagus degradans 2 40, a genome-scale metabolic model of Saccharophagus degradans 2 40. It holds 65 reactions and 5 genes.
The model file names no subsystems; reactions are grouped by the subsystem or pathway that their identifiers have in BiGG, VMH, KEGG or MetaCyc, so a group may be only a fragment of its pathway.

reaction | equation | compartment | EC | gene rule | PMID
23CAMPtex: 23cAMP transport via diffusion (extracellular to periplasm) | 2',3'-Cyclic AMP [extracellular space] <-> 2',3'-Cyclic AMP [periplasm] | several | - | - | -
23CCMPtex: 23cCMP transport via diffusion (extracellular to periplasm) | 2',3'-Cyclic CMP [extracellular space] <-> 2',3'-Cyclic CMP [periplasm] | several | - | - | -
23CGMPtex: 23cGMP transport via diffusion (extracellular to periplasm) | 2',3'-Cyclic GMP [extracellular space] <-> 2',3'-Cyclic GMP [periplasm] | several | - | - | -
23CUMPtex: 23cUMP transport via diffusion (extracellular to periplasm) | 2',3'-Cyclic UMP [extracellular space] <-> 2',3'-Cyclic UMP [periplasm] | several | - | - | -
5DGLCNtex: 5-Dehydro-D-gluconate transport via diffusion (extracellular to periplasm) | 5-Dehydro-D-gluconate [extracellular space] <-> 5-Dehydro-D-gluconate [periplasm] | several | - | - | -
ACtex: Acetate transport via diffusion (extracellular to periplasm) | Acetate [extracellular space] <-> Acetate [periplasm] | several | - | WP_011466773.1 or WP_011469094.1 | -
ASO3tex: Arsenite transport via diffusion (extracellular to periplasm) | Arsenite [extracellular space] <-> Arsenite [periplasm] | several | - | - | -
ASPtex: L-aspartate transport via diffusion (extracellular to periplasm) | L-Aspartate [extracellular space] <-> L-Aspartate [periplasm] | several | - | - | -
BUTtex: Butyrate transport via diffusion (extracellular to periplasm) | Butyrate (n-C4:0) [extracellular space] <-> Butyrate (n-C4:0) [periplasm] | several | - | WP_011466773.1 or WP_011469094.1 | -
CA2tex: Calcium (Ca+2) transport via diffusion (extracellular to periplasm) | Calcium [extracellular space] <-> Calcium [periplasm] | several | 3.6.3.8 | WP_011466773.1 or WP_011469094.1 | -
CD2tex: Cadmium (Cd+2) transport via diffusion (extracellular to periplasm) | Cadmium [extracellular space] <-> Cadmium [periplasm] | several | - | WP_011466773.1 or WP_011469094.1 | -
CLtex: Chloride (Cl-1) transport via diffusion (extracellular to periplasm) | Chloride [extracellular space] <-> Chloride [periplasm] | several | - | WP_011466773.1 or WP_011469094.1 | -
CO2tex: CO2 transport via diffusion (extracellular to periplasm) | CO2 [extracellular space] <-> CO2 [periplasm] | several | - | WP_011466773.1 or WP_011469094.1 | -
CU2tex: Copper (Cu+2) transport via diffusion (extracellular to periplasm) | Cu2+ [extracellular space] <-> Cu2+ [periplasm] | several | - | WP_011466773.1 or WP_011469094.1 | -
CUtex: Copper (Cu+1) transport via diffusion (extracellular to periplasm) | Cu+ [extracellular space] <-> Cu+ [periplasm] | several | - | WP_011466773.1 or WP_011469094.1 | -
CYTDtex: Cytidine transport via diffusion (extracellular to periplasm) | Cytidine [extracellular space] <-> Cytidine [periplasm] | several | - | - | -
DARBtex: D-arabinose transport via diffusion (extracellular to periplasm) | D Arabinose [extracellular space] <-> D Arabinose [periplasm] | several | - | WP_011468769.1 | -
DCAtex: Decanoate transport via diffusion (extracellular to periplasm) | Decanoate (n-C10:0) [extracellular space] <-> Decanoate (n-C10:0) [periplasm] | several | - | - | -
ETOHtex: Ethanol transport via diffusion (extracellular to periplasm) | Ethanol [extracellular space] <-> Ethanol [periplasm] | several | - | WP_011466773.1 or WP_011469094.1 | -
FE2tex: Iron (II) transport via diffusion (extracellular to periplasm) | Fe2+ [extracellular space] <-> Fe2+ [periplasm] | several | - | WP_011466773.1 or WP_011469094.1 | -
FE3tex: Iron (III) transport via diffusion (extracellular to periplasm) | Fe3+ [extracellular space] <-> Fe3+ [periplasm] | several | - | WP_011466773.1 or WP_011469094.1 | -
FORtex: Formate transport via diffusion (extracellular to periplasm) | Formate [extracellular space] <-> Formate [periplasm] | several | - | WP_011466773.1 or WP_011469094.1 | -
FUCtex: L-fucose transport via diffusion (extracellular to periplasm) | L-Fucose [extracellular space] <-> L-Fucose [periplasm] | several | - | - | -
FUMtex: Fumarate transport via diffusion (extracellular to periplasm) | Fumarate [extracellular space] <-> Fumarate [periplasm] | several | - | - | -
G3PEtex: Glycero-3-phosphoethanolamine transport via diffusion (extracellular to periplasm) | Sn-Glycero-3-phosphoethanolamine [extracellular space] <-> Sn-Glycero-3-phosphoethanolamine [periplasm] | several | - | - | -
GALURtex: D-galacturonate transport via diffusion (extracellular to periplasm) | D-Galacturonate [extracellular space] <-> D-Galacturonate [periplasm] | several | - | WP_011466773.1 or WP_011469094.1 | -
GLCURtex: D-glucuronat transport via diffusion (extracellular to periplasm) | D-Glucuronate [extracellular space] <-> D-Glucuronate [periplasm] | several | - | WP_011466773.1 or WP_011469094.1 | -
GLYC2Ptex: Glycerol-2-phosphate transport via diffusion (extracellular to periplasm) | Glycerol 2-phosphate [extracellular space] <-> Glycerol 2-phosphate [periplasm] | several | - | - | -
GLYC3Ptex: Glycerol-3-phosphate transport via diffusion (extracellular to periplasm) | Glycerol 3-phosphate [extracellular space] <-> Glycerol 3-phosphate [periplasm] | several | - | - | -
GLYCLTtex: Glycolate transport via diffusion (extracellular to periplasm) | Glycolate [extracellular space] <-> Glycolate [periplasm] | several | - | - | -
GLYCtex: Glycerol transport via diffusion (extracellular to periplasm) | Glycerol [extracellular space] <-> Glycerol [periplasm] | several | - | WP_011466773.1 or WP_011469094.1 | -
GSNtex: Guanosine transport via diffusion (extracellular to periplasm) | Guanosine [extracellular space] <-> Guanosine [periplasm] | several | - | - | -
H2Otex: H2O transport via diffusion (extracellular to periplasm) | H2O [extracellular space] <-> H2O [periplasm] | several | - | WP_011466773.1 or WP_011469005.1 or WP_011469094.1 or WP_049762615.1 (can also be spontaneous) | -
H2tex: Hydrogen transport via diffusion (extracellular to periplasm) | H2 [extracellular space] <-> H2 [periplasm] | several | - | WP_011466773.1 or WP_011469094.1 | -
Htex: Proton transport via diffusion (extracellular to periplasm) | H+ [extracellular space] <-> H+ [periplasm] | several | - | WP_011466773.1 or WP_011469094.1 | -
HYXNtex: Hypoxanthine transport via diffusion (extracellular to periplasm) | Hypoxanthine [extracellular space] <-> Hypoxanthine [periplasm] | several | - | WP_011466773.1 or WP_011469094.1 | -
IDONtex: L-idonate transport via diffusion (extracellular to periplasm) | L-Idonate [extracellular space] <-> L-Idonate [periplasm] | several | - | - | -
ILEtex: L-isoleucine transport via diffusion (extracellular to periplasm) | L-Isoleucine [extracellular space] <-> L-Isoleucine [periplasm] | several | - | WP_011466773.1 or WP_011469094.1 | -
INSTtex: Inositol transport via diffusion (extracellular to periplasm) | Myo-Inositol [extracellular space] <-> Myo-Inositol [periplasm] | several | - | - | -
Ktex: Potassium transport via diffusion (extracellular to periplasm) | Potassium [extracellular space] <-> Potassium [periplasm] | several | - | WP_011466773.1 or WP_011469094.1 | -
LCTStex: Lactose transport via diffusion (extracellular to periplasm) | Lactose [extracellular space] <-> Lactose [periplasm] | several | - | - | -
LEUtex: L-leucine transport via diffusion (extracellular to periplasm) | L-Leucine [extracellular space] <-> L-Leucine [periplasm] | several | - | WP_011466773.1 or WP_011469094.1 | -
MEOHtex: Methanol transport via diffusion (extracellular to periplasm) | Methanol [extracellular space] <-> Methanol [periplasm] | several | - | WP_011466773.1 or WP_011469094.1 | -
MG2tex: Magnesium (Mg+2) transport via diffusion (extracellular to periplasm) | Magnesium [extracellular space] <-> Magnesium [periplasm] | several | - | WP_011466773.1 or WP_011469094.1 | -
MNtex: Manganese (Mn+2) transport via diffusion (extracellular to periplasm) | Mn2+ [extracellular space] <-> Mn2+ [periplasm] | several | - | WP_011466773.1 or WP_011469094.1 | -
MOBDtex: Molybdate transport via diffusion (extracellular to periplasm) | Molybdate [extracellular space] <-> Molybdate [periplasm] | several | - | WP_011466773.1 or WP_011469094.1 | -
NAtex: Sodium transport via diffusion (extracellular to periplasm) | Sodium [extracellular space] <-> Sodium [periplasm] | several | - | WP_011466773.1 or WP_011469094.1 | -
NH4tex: Ammonia transport via diffusion (extracellular to periplasm) | Ammonium [extracellular space] <-> Ammonium [periplasm] | several | - | WP_011466773.1 or WP_011469094.1 (can also be spontaneous) | -
NI2tex: Nickel transport via diffusion (extracellular to periplasm) | Nickel [extracellular space] <-> Nickel [periplasm] | several | - | WP_011466773.1 or WP_011469094.1 | -
NO2tex: Nitrite transport via diffusion (extracellular to periplasm) | Nitrite [extracellular space] <-> Nitrite [periplasm] | several | - | WP_011466773.1 or WP_011469094.1 | -
NO3tex: Nitrate transport via diffusion (extracellular to periplasm) | Nitrate [extracellular space] <-> Nitrate [periplasm] | several | - | WP_011466773.1 or WP_011469094.1 | -
OCTAtex: Octanoate transport via diffusion (extracellular to periplasm) | Octanoate (n-C8:0) [extracellular space] <-> Octanoate (n-C8:0) [periplasm] | several | - | - | -
PItex: Phosphate transport via diffusion (extracellular to periplasm) | Phosphate [extracellular space] <-> Phosphate [periplasm] | several | - | WP_011466773.1 or WP_011469094.1 | -
PPAtex: Propionate transport via diffusion | Propionate (n-C3:0) [extracellular space] <-> Propionate (n-C3:0) [periplasm] | several | - | WP_011466773.1 or WP_011469094.1 | -
PPPNtex: 3-phenylpropionate transport via diffusion (extracellular to periplasm) | Phenylpropanoate [extracellular space] <-> Phenylpropanoate [periplasm] | several | - | - | -
PROGLYtex: L-Prolinylglycine transport via diffusion (extracellular to periplasm) | L-Prolinylglycine [extracellular space] <-> L-Prolinylglycine [periplasm] | several | - | - | -
PTRCtex: Putrescine transport via diffusion (extracellular to periplasm) | Putrescine [extracellular space] <-> Putrescine [periplasm] | several | - | - | -
PYRtex: Pyruvate transport via diffusion (extracellular to periplasm) | Pyruvate [extracellular space] <-> Pyruvate [periplasm] | several | - | WP_011466773.1 or WP_011469094.1 | -
RAFFtex: Raffinose transport transport via diffusion extracellular to periplasm | Raffinose [extracellular space] <-> Raffinose [periplasm] | several | - | WP_011468769.1 | -
RIBtex: Ribose transport via diffusion (extracellular to periplasm) | D-Ribose [extracellular space] <-> D-Ribose [periplasm] | several | - | - | -
SO4tex: Sulfate transport via diffusion (extracellular to periplasm) | Sulfate [extracellular space] <-> Sulfate [periplasm] | several | - | WP_011466773.1 or WP_011469094.1 | -
TAURtex: Taurine transport via diffusion (extracellular to periplasm) | Taurine [extracellular space] <-> Taurine [periplasm] | several | - | WP_011466773.1 or WP_011469094.1 | -
VALtex: L-valine transport via diffusion (extracellular to periplasm) | L-Valine [extracellular space] <-> L-Valine [periplasm] | several | - | WP_011466773.1 or WP_011469094.1 | -
XYLUtex: L-xylulose transport via diffusion (extracellular to periplasm) | L-Xylulose [extracellular space] <-> L-Xylulose [periplasm] | several | - | - | -
Zn2tex: Zinc (Zn+2) transport via diffusion (extracellular to periplasm) | Zinc [extracellular space] <-> Zinc [periplasm] | several | - | WP_011466773.1 or WP_011469094.1 | -

Genes: WP_011466773.1, WP_011469094.1, WP_011468769.1, WP_011469005.1, WP_049762615.1